Pathway: Pinene, camphor and geraniol degradation - Martelella mediterranea
KEGG pathway mmed00907
Organism: Martelella mediterranea (Prokaryotes > Bacteria > Alphaproteobacteria > Martelella)
Genes are placed on KEGG's reference pathway by orthology. The organism may not use every step.
Class: Metabolism > Metabolism of terpenoids and polyketides

[Reactions]
3-Hydroxy-3-(4-methylpent-3-en-1-yl)glutaryl-CoA => 7-Methyl-3-oxo-6-octenoyl-CoA. 3-Hydroxy-3-(4-methylpent-3-en-1-yl)glutaryl-CoA <=> 7-Methyl-3-oxo-6-octenoyl-CoA + Acetate (R08090, EC 4.1.3.4). Catalysed by hydroxymethylglutaryl-CoA lyase: yngG_1 (Mame_00186), yngG_2 (Mame_00495).
7-Methyl-3-oxo-6-octenoyl-CoA => 5-Methylhex-4-enoyl-CoA. 7-Methyl-3-oxo-6-octenoyl-CoA + CoA <=> 5-Methylhex-4-enoyl-CoA + Acetyl-CoA (R08091, EC 2.3.1.16). Catalysed by acetyl-CoA acyltransferase: fadA_1 (Mame_00508), fadA_2 (Mame_01580), fadA_3 (Mame_04629).
5-Methyl-3-oxo-4-hexenoyl-CoA => 3-Methylcrotonyl-CoA. 5-Methyl-3-oxo-4-hexenoyl-CoA + CoA <=> 3-Methylcrotonyl-CoA + Acetyl-CoA (R08095, EC 2.3.1.16). Catalysed by acetyl-CoA acyltransferase: fadA_1, fadA_2, fadA_3.
